One subsystem of Paraburkholderia_fungorum_MAG_05_testmultiplegenomes (TheMEMOLab/SalmonMicrobialGenomeAtlas_SMGA), a genome-scale metabolic model of Paraburkholderia fungorum: 11 reactions and 17 genes.
The model file names no subsystems; reactions are grouped by the subsystem or pathway that their identifiers have in BiGG, VMH, KEGG or MetaCyc, so a group may be only a fragment of its pathway.

1. 2R 3S 3 methylmalate NAD plus oxidoreductase, EC 1.1.1.85
   CO2 + Nicotinamide adenine dinucleotide - reduced + 2-Oxobutanoate <-> Nicotinamide adenine dinucleotide + D-erythro-3-Methylmalate  (cytosol)
   Genes: Paraburkholderia_fungorum_MAG_05__testmultiplegenomes.RAST.CDS.2282

2. L Valine pyruvate aminotransferase, EC 2.6.1.66
   Pyruvate + L-Valine <-> L-Alanine + 3-Methyl-2-oxobutanoate  (cytosol)
   Genes: Paraburkholderia_fungorum_MAG_05__testmultiplegenomes.RAST.CDS.4932

3. acetyl CoA 3 methyl 2 oxobutanoate C acetyltransferase thioester hydrolysing carboxymethyl forming, EC 2.3.3.13, 4.1.3.12
   H2O + Acetyl-CoA + 3-Methyl-2-oxobutanoate -> H+ + Coenzyme A + 3-Carboxy-3-hydroxy-4-methylpentanoate  (cytosol)
   Genes: Paraburkholderia_fungorum_MAG_05__testmultiplegenomes.RAST.CDS.8257 or Paraburkholderia_fungorum_MAG_05__testmultiplegenomes.RAST.CDS.8344 or Paraburkholderia_fungorum_MAG_05__testmultiplegenomes.RAST.CDS.2405

4. 2 Isopropylmalate hydro lyase, EC 4.2.1.33
   3-Carboxy-3-hydroxy-4-methylpentanoate <-> H2O + 2-Isopropylmaleate  (cytosol)
   Genes: (Paraburkholderia_fungorum_MAG_05__testmultiplegenomes.RAST.CDS.2283 or Paraburkholderia_fungorum_MAG_05__testmultiplegenomes.RAST.CDS.4655) or ((Paraburkholderia_fungorum_MAG_05__testmultiplegenomes.RAST.CDS.4655 or Paraburkholderia_fungorum_MAG_05__testmultiplegenomes.RAST.CDS.2283) and (Paraburkholderia_fungorum_MAG_05__testmultiplegenomes.RAST.CDS.4243 or Paraburkholderia_fungorum_MAG_05__testmultiplegenomes.RAST.CDS.2285 or Paraburkholderia_fungorum_MAG_05__testmultiplegenomes.RAST.CDS.4656)) or (Paraburkholderia_fungorum_MAG_05__testmultiplegenomes.RAST.CDS.4243 or Paraburkholderia_fungorum_MAG_05__testmultiplegenomes.RAST.CDS.2285 or Paraburkholderia_fungorum_MAG_05__testmultiplegenomes.RAST.CDS.4656)

5. 3 Isopropylmalate hydro lyase, EC 4.2.1.33
   3-Carboxy-2-hydroxy-4-methylpentanoate <-> H2O + 2-Isopropylmaleate  (cytosol)
   Genes: (Paraburkholderia_fungorum_MAG_05__testmultiplegenomes.RAST.CDS.2283 or Paraburkholderia_fungorum_MAG_05__testmultiplegenomes.RAST.CDS.4655) or ((Paraburkholderia_fungorum_MAG_05__testmultiplegenomes.RAST.CDS.2283 or Paraburkholderia_fungorum_MAG_05__testmultiplegenomes.RAST.CDS.4655) and (Paraburkholderia_fungorum_MAG_05__testmultiplegenomes.RAST.CDS.4243 or Paraburkholderia_fungorum_MAG_05__testmultiplegenomes.RAST.CDS.2285 or Paraburkholderia_fungorum_MAG_05__testmultiplegenomes.RAST.CDS.4656)) or (Paraburkholderia_fungorum_MAG_05__testmultiplegenomes.RAST.CDS.4243 or Paraburkholderia_fungorum_MAG_05__testmultiplegenomes.RAST.CDS.2285 or Paraburkholderia_fungorum_MAG_05__testmultiplegenomes.RAST.CDS.4656)

6. 3 Isopropylmalate NAD plus oxidoreductase, EC 1.1.1.85
   Nicotinamide adenine dinucleotide + 3-Carboxy-2-hydroxy-4-methylpentanoate <-> H+ + Nicotinamide adenine dinucleotide - reduced + 3-Carboxy-4-methyl-2-oxopentanoate  (cytosol)
   Genes: Paraburkholderia_fungorum_MAG_05__testmultiplegenomes.RAST.CDS.2282

7. R01652
   H+ + 3-Carboxy-4-methyl-2-oxopentanoate -> CO2 + 4-Methyl-2-oxopentanoate  (cytosol)
   Genes: unknown gene

8. 2 3 Dihydroxy 3 methylbutanoate NADP plus oxidoreductase isomerizing, EC 1.1.1.86
   Nicotinamide adenine dinucleotide phosphate + (R)-2,3-Dihydroxy-3-methylbutanoate <-> H+ + Nicotinamide adenine dinucleotide phosphate - reduced + 2-Oxo-3-hydroxyisovalerate  (cytosol)
   Genes: Paraburkholderia_fungorum_MAG_05__testmultiplegenomes.RAST.CDS.8347

9. 2 3 Dihydroxy 3 methylpentanoate NADP plus oxidoreductase isomerizing, EC 1.1.1.86
   Nicotinamide adenine dinucleotide phosphate + (R)-2,3-Dihydroxy-3-methylpentanoate <-> H+ + Nicotinamide adenine dinucleotide phosphate - reduced + (R)-3-Hydroxy-3-methyl-2-oxopentanoate  (cytosol)
   Genes: Paraburkholderia_fungorum_MAG_05__testmultiplegenomes.RAST.CDS.8347

10. 2 3 Dihydroxy 3 methylpentanoate hydro lyase, EC 4.2.1.9
   (R)-2,3-Dihydroxy-3-methylpentanoate -> H2O + (S)-3-Methyl-2-oxopentanoate  (cytosol)
   Genes: Paraburkholderia_fungorum_MAG_05__testmultiplegenomes.RAST.CDS.1259 or Paraburkholderia_fungorum_MAG_05__testmultiplegenomes.RAST.CDS.7283 or Paraburkholderia_fungorum_MAG_05__testmultiplegenomes.RAST.CDS.793 or Paraburkholderia_fungorum_MAG_05__testmultiplegenomes.RAST.CDS.4634

11. pyruvate 2 oxobutanoate acetaldehydetransferase decarboxylating, EC 2.2.1.6
   H+ + Pyruvate + 2-Oxobutanoate -> CO2 + (S)-2-Aceto-2-hydroxybutanoate  (cytosol)
   Genes: Paraburkholderia_fungorum_MAG_05__testmultiplegenomes.RAST.CDS.8349 or Paraburkholderia_fungorum_MAG_05__testmultiplegenomes.RAST.CDS.8348

Subsystem: Valine, leucine and isoleucine biosynthesis